# Protein export - Humibacter sp. BT305
KEGG pathway hum03060
Organism: Humibacter sp. BT305 (Prokaryotes > Bacteria > Actinomycetota > Humibacter)
Projected from a reference pathway through KEGG orthologs, so not all of it need apply to this organism.
Class: Genetic Information Processing > Folding, sorting and degradation

The protein export is the active transport of proteins from the cytoplasm to the exterior of the cell, or to the periplasmic compartment in Gram-negative bacteria. The sec dependent pathway is the general protein export system that transports newly synthesized proteins into or across the cell membrane. The translocation channel is formed from a conserved trimeric membrane protein complex, called the Sec61/SecY complex. The twin-arginine translocation (Tat) pathway is another protein transport system that transports folded proteins in bacteria, archaea, and chloroplasts. Many Tat systems comprise three functionally different membrane proteins, TatA, TatB, and TatC, but TatA and TatE seem to have overlapping functions, with TatA having by far the more important role.

Genes
  DVJ78_16105: preprotein translocase subunit SecY [K03076]
  DVJ78_06610: preprotein translocase subunit SecE [K03073]
  DVJ78_11790: preprotein translocase subunit SecG [K03075]
  secD (DVJ78_11385): protein translocase subunit SecD [K03072]
  DVJ78_11390: protein translocase subunit SecF [K03074]
  yajC (DVJ78_11380): preprotein translocase subunit YajC [K03210]
  yidC (DVJ78_08955): membrane protein insertase YidC [K03217]
  DVJ78_02530: membrane protein insertase YidC [K03217]
  DVJ78_08380: preprotein translocase subunit SecA [K03070; EC 7.4.2.8]
  DVJ78_14875: signal recognition particle protein [K03106; EC 3.6.5.4]
  ffs (DVJ78_06945): signal recognition particle sRNA small type [K01983]
  DVJ78_14895: signal recognition particle-docking protein FtsY [K03110]
  tatA (DVJ78_12045): twin-arginine translocase TatA/TatE family subunit [K03116]
  tatA (DVJ78_12350): twin-arginine translocase TatA/TatE family subunit [K03116]
  DVJ78_09890: Sec-independent protein translocase TatB [K03117]
  DVJ78_12340: Sec-independent protein translocase TatB [K03117]
  tatC (DVJ78_12050): twin-arginine translocase subunit TatC [K03118]
  tatC (DVJ78_12345): twin-arginine translocase subunit TatC [K03118]
  lepB (DVJ78_14820): signal peptidase I [K03100; EC 3.4.21.89]
  lspA (DVJ78_12895): signal peptidase II [K03101; EC 3.4.23.36]
